NRG1
Organism: Ovis aries

Receptors in cell-cell communication lists:
ERBB2: listed by ConnectomeDB2025; inferred from the human pair; PMID 1350381, 7514177
ERBB3: listed by ConnectomeDB2025; inferred from the human pair; PMID 10214951, 10348342, 10995872, 11555649, 22891299, 24036211, 7514177, 7592681, 8702572, 9565587
ERBB4: listed by ConnectomeDB2025; inferred from the human pair; PMID 10348342, 10537356, 10995872, 22891299, 8062828, 9565587
ITGA6: listed by ConnectomeDB2025; inferred from the human pair; PMID 20682778
ITGAV: listed by ConnectomeDB2025; inferred from the human pair; PMID 20682778
ITGB3: listed by ConnectomeDB2025; inferred from the human pair; PMID 20682778
ITGB4: listed by ConnectomeDB2025; inferred from the human pair; PMID 20682778